EMBL GEMs Marinithermus hydrothermalis DSM 14884: genome-scale metabolic model of Marinithermus hydrothermalis DSM 14884
Built automatically with CarveMe from the RefSeq genome (Machado et al. 2018, PMID 30192979).

The model has 1242 reactions, 912 metabolites and 589 genes. Metabolites by compartment: cytosol 723, periplasm 102, extracellular space 87.
The model file names no subsystems; reactions are grouped by the subsystem or pathway that their identifiers have in BiGG, VMH, KEGG or MetaCyc, so a group may be only a fragment of its pathway.

Subsystems (reactions, genes):
- Cofactor and Prosthetic Group Biosynthesis: 117, 93
- Cell Envelope Biosynthesis: 104, 35
- Exchange and demand reactions: 93, 0
- Glycerophospholipid metabolism: 86, 10
- Nucleotide Salvage Pathway: 79, 44
- Transport, Inner Membrane: 63, 32
- Alternate Carbon Metabolism: 63, 51
- Membrane Lipid Metabolism: 49, 22
- Transport: 40, 34
- Inorganic Ion Transport and Metabolism: 36, 21
- Arginine and proline metabolism: 33, 34
- Transport, Outer Membrane Porin: 29, 0
- Purine and Pyrimidine Biosynthesis: 22, 21
- Transport, extracellular: 21, 9
- Methionine Metabolism: 21, 11
- Tyrosine, Tryptophan, and Phenylalanine Metabolism: 21, 21
- Reactions with no subsystem: 20, 11
- Valine, leucine, and isoleucine metabolism: 17, 14
- Glycolysis / Gluconeogenesis: 15, 22
- Citric Acid Cycle: 13, 19
- Vitamins and Cofactor Biosynthesis: 12, 11
- Cysteine Metabolism: 12, 15
- Histidine metabolism: 12, 15
- Folate Metabolism: 12, 9
- Glycine and Serine Metabolism: 11, 11
- Threonine and Lysine Metabolism: 11, 9
- Oxidative Phosphorylation: 11, 19
- Amino acids and related molecules: 10, 8
- Pentose phosphate pathway: 10, 10
- Aromatic Compounds Degradation, B Ketoadipate pathway: 7, 2
- Anaplerotic Reactions: 7, 7
- Lipids: 6, 5
- Pyruvate metabolism: 6, 7
- Amino Acid Metabolism: 6, 7
- Alanine and Aspartate Metabolism: 6, 7
- Lysine metabolism: 6, 4
- Pyrimidine metabolism: 6, 5
- 4 hydroxyphenylacetate catabolism: 5, 4
- Butanoate metabolism: 5, 3
- Methylglyoxal Metabolism: 5, 5
- Central Metabolism: 5, 7
- Nucleotides and nucleic acids: 4, 3
- Purine metabolism: 4, 3
- Carbohydrates and related molecules: 4, 2
- Valine, leucine and isoleucine degradation: 4, 3
- Transport, Outer Membrane: 4, 0
- NAD Metabolism: 4, 1
- Glycolysis: 3, 2
- Tyrosine metabolism: 3, 2
- Fatty Acid Degradation: 3, 5
- Nucleotide Metabolism: 3, 3
- Nucleotides: 3, 3
- Murein Recycling: 3, 8
- Energy Metabolism: 3, 1
- Fatty acid activation: 3, 3
- Membrane bioenergetics: 3, 2
- Galactose metabolism: 3, 1
- Nitrogen metabolism: 3, 7
- Glutamate metabolism: 3, 3
- Glyoxylate and dicarboxylate metabolism: 3, 3
- Glycine, serine, alanine, and threonine metabolism: 3, 3
- Murein Biosynthesis: 3, 3
- PHAs Metabolism: 2, 1
- Propanoate metabolism: 2, 3
- TCA cycle: 2, 3
- Tryptophan metabolism: 2, 2
- ATP-driven transport: 2, 5
- Glycine, serine and threonine metabolism: 2, 0
- Aromatic Compounds Degradation, Toluene Pathway: 2, 2
- Other Amino Acid Metabolism: 2, 1
- Riboflavin metabolism: 2, 2
- Phosphate and sulfur: 2, 0
- Biomass and maintenance functions: 2, 2
- Gluconeogenesis: 2, 2
- Benzoate degradation: 1, 1
- Vitamins & Cofactor Biosynthesis: 1, 1
- Alternate Carbon, Butanediol Metabolism: 1, 3
- Thiamine metabolism: 1, 1
- IMP Biosynthesis: 1, 2
- Redox Metabolism: 1, 1
- Sulfur metabolism: 1, 1
- Alternate Carbon and Nitrogen source, Amines and Polyamines Metabolism: 1, 1
- Coenzymes and prosthetic groups: 1, 1
- Lysine biosynthesis: 1, 0
- Folate biosynthesis: 1, 2
- Fatty Acid Metabolism: 1, 0
- Iron uptake and metabolism: 1, 0
- Glycerolipid metabolism: 1, 1
- Glyoxylate Metabolism: 1, 1
- Putative Transporters: 1, 1
- Citrate cycle (TCA cycle): 1, 1
- Channel-type facilitator: 1, 1
- Starch and sucrose metabolism: 1, 0
- Polyprenyl Metabolism: 1, 1
- Terpenoid backbone biosynthesis: 1, 1
- Nicotinate and nicotinamide metabolism: 1, 1
- Other: 1, 0
- Nitrite metabolism: 1, 1
- Photorespiration/Glyoxylate Degredation: 1, 1
- Vitamin B6 metabolism: 1, 2
- Pyridoxine Metabolism: 1, 1
- Raffinose Metabolism: 1, 1
- Alanine, aspartate and glutamate metabolism: 1, 1
- Oxidoreduction of electron transfer metabolites: 1, 1
- SUCC transport: 1, 1
- Lipopolysaccharide biosynthesis: 1, 1
- Cofactor and Prosthetic Group Metabolism: 1, 2
- Nucleotide interconversion: 1, 0
- Aminosugar metabolism: 1, 1
- UREA CYCLE: 1, 0

Biomass reaction Biomass reaction: 0.000215957 10-Formyltetrahydrofolate + 0.497466 L-Alanine + 0.000215957 S-Adenosyl-L-methionine + 0.286451 L-Arginine + 0.233442 L-Asparagine + 0.233442 L-Aspartate + 52.4155 ATP + 0.00504062 Calcium + 0.00504062 Chloride + 0.000557809 Coenzyme A + 9.68419e-05 Co2+ + 0.129292 CTP + 0.000686609 Cu2+ + 0.0886878 L-Cysteine + 0.0253397 DATP + 0.0261638 DCTP + 0.0261638 DGTP + 0.0253397 DTTP + 0.000215957 Flavin adenine dinucleotide oxidized + 0.00650293 Fe2+ + 0.00756142 Fe3+ + 0.254849 L-Glutamine + 0.254849 L-Glutamate + 0.59329 Glycine + 0.208303 GTP + 47.0666 H2O + 0.0917461 L-Histidine + 0.281354 L-Isoleucine + 0.189029 Potassium + 0.436303 L-Leucine + 0.332324 L-Lysine + 0.148832 L-Methionine + 0.00840103 Magnesium + 0.000215957 5,10-Methylenetetrahydrofolate + 0.000669178 Mn2+ + 9.68419e-05 Menaquinol 8 + 0.00177318 Nicotinamide adenine dinucleotide + 0.000432883 Nicotinamide adenine dinucleotide phosphate + 0.179414 L-Phenylalanine + 0.214074 L-Proline + 0.000215957 Pyridoxal 5'-phosphate + 0.000215957 Riboflavin + 0.208977 L-Serine + 0.004201 Sulfate + 0.000215957 5,6,7,8-Tetrahydrofolate + 0.000215957 Thiamine diphosphate + 0.245675 L-Threonine + 0.0550478 L-Tryptophan + 0.133541 L-Tyrosine + 0.0968419 Undecaprenyl-diphospho-N-acetylmuramoyl-(N-acetylglucosamine)-L-ala-D-glu-meso-2,6-diaminopimeloyl-D-ala-D-ala + 0.139553 UTP + 0.409798 L-Valine + 0.000330231 Zinc => 52.2462 ADP + 52.2462 H+ + 52.242 Phosphate + 0.749462 Diphosphate